# Bacterial chemotaxis - Achromobacter insolitus
KEGG pathway ais02030
Organism: Achromobacter insolitus (Prokaryotes > Bacteria > Betaproteobacteria > Achromobacter)
Derived from the reference map by orthology, which does not show that the pathway is active here.
Class: Cellular Processes > Cell motility

Chemotaxis is the process by which cells sense chemical gradients in their environment and then move towards more favorable conditions. In chemotaxis, events at the receptors control autophosphorylation of the CheA histidine kinase, and the phosphohistidine is the substrate for the response regulator CheY, which catalyzes the transfer of the phosphoryl group to a conserved aspartate. The resulting CheY-P can interact with the switch mechanism in the motor. This interaction causes a change in behavior, such as in direction or speed of rotation of flagella.

[Interactions and regulation (reference wiring, genes placed by orthology)]
  BUW96_03750 [cheA] activates BUW96_03745 [cheY]/BUW96_03775 [cheY] and BUW96_03770 [cheB] by phosphorylation.
  BUW96_03770 [cheB] activates and inhibits BUW96_09945 [mcp] group (BUW96_09945 [mcp], BUW96_01600 [mcp], BUW96_03785 [mcp], BUW96_20100 [mcp], BUW96_20310 [mcp], BUW96_03185 [tsr], BUW96_03760 [tsr], BUW96_03890 [tsr], BUW96_08855 [tsr], BUW96_03880 [tsr], BUW96_03875 [tsr]) and BUW96_03895 [aer] by demethylation.
  BUW96_03895 [aer] activates the complex of BUW96_03755 [cheW] + BUW96_03750 [cheA].
  BUW96_09945 [mcp] group activates the complex of BUW96_03755 [cheW] + BUW96_03750 [cheA].
  BUW96_03745 [cheY]/BUW96_03775 [cheY] acts indirectly on the complex of BUW96_03920 [fliN] + BUW96_03925 [fliM] + BUW96_03955 [fliG].
  The complex of BUW96_03920 [fliN] + BUW96_03925 [fliM] + BUW96_03955 [fliG] acts indirectly on the complex of BUW96_07780 [motA]/BUW96_03735 [motA] + motB/BUW96_05130 [motB]/BUW96_07785 [motB].
  BUW96_28445 [cheD] activates BUW96_09945 [mcp] group and BUW96_03895 [aer].
  BUW96_03765 [cheR] activates and inhibits BUW96_09945 [mcp] group and BUW96_03895 [aer] by methylation.
  BUW96_03780 [cheZ] inhibits BUW96_03745 [cheY]/BUW96_03775 [cheY] by dephosphorylation.
  BUW96_03920 [fliN] inhibits BUW96_03745 [cheY]/BUW96_03775 [cheY] by dephosphorylation.
  D-Ribose activates BUW96_28690 [rbsB].
  Serine activates BUW96_03185 [tsr] group (BUW96_03185 [tsr], BUW96_03760 [tsr], BUW96_03890 [tsr], BUW96_08855 [tsr], BUW96_03880 [tsr], BUW96_03875 [tsr]).
  BUW96_03185 [tsr] group activates the complex of BUW96_03755 [cheW] + BUW96_03750 [cheA].

[Genes]
  BUW96_09945: chemotaxis protein [K03406]
  BUW96_01600: chemotaxis protein [K03406]
  BUW96_03785: chemotaxis protein [K03406]
  BUW96_20100: hypothetical protein [K03406]
  BUW96_20310: chemotaxis protein [K03406]
  BUW96_03185: methyl-accepting chemotaxis protein [K05874]
  BUW96_03760: methyl-accepting chemotaxis protein [K05874]
  BUW96_03890: methyl-accepting chemotaxis protein [K05874]
  BUW96_08855: methyl-accepting chemotaxis protein [K05874]
  BUW96_03880: methyl-accepting chemotaxis protein [K05874]
  BUW96_03875: methyl-accepting chemotaxis protein [K05874]
  BUW96_03895: chemotaxis protein [K03776]
  BUW96_28690: LacI family transcriptional regulator [K10439]
  BUW96_03750: chemotaxis protein CheA [K03407; EC 2.7.13.3]
  BUW96_03755: chemotaxis protein CheW [K03408]
  BUW96_03745: response regulator [K03413]
  BUW96_03775: chemotaxis protein CheY [K03413]
  BUW96_03780: protein phosphatase CheZ [K03414]
  BUW96_03770: chemotaxis response regulator protein-glutamate methylesterase [K03412; EC 3.1.1.61, 3.5.1.44]
  BUW96_28445: chemotaxis protein CheD [K03411; EC 3.5.1.44]
  BUW96_03765: chemotaxis protein CheR [K00575; EC 2.1.1.80]
  BUW96_03955: flagellar motor switch protein FliG [K02410]
  BUW96_03925: flagellar motor switch protein FliM [K02416]
  BUW96_03920: flagellar motor switch protein FliN [K02417]
  BUW96_07780: chemotaxis protein MotA [K02556]
  BUW96_03735: flagellar motor stator protein MotA [K02556]
  BUW96_05130: cell envelope biogenesis protein OmpA [K02557]
  BUW96_07785: flagellar motor protein MotB [K02557]
  motB (BUW96_03740): flagellar motor protein MotB [K02557]

[Compounds on the reference map, across all species]
L-Aspartate; Dipeptide; D-Ribose; D-Galactose; Maltose; Serine

[Related pathways]
  Flagellar assembly
